Protein glycosylation in Corynebacterium lactis RW2-5

Class: Protein modification. Proteins placed by automatic annotation (unreviewed entries).

Other members. Genes: CLAC_09430 (A0A0K2H1G5)
